Organism: Clytia hemisphaerica. Proteins placed by automatic annotation (unreviewed entries).

Member: protein xylosyltransferase (EC 2.4.2.26). Genes: CLYHEMG021184 (A0A7M5XCQ4), CLYHEMG024850 (A0A7M5XKB9)
  L-seryl-[protein] + UDP-alpha-D-xylose = 3-O-(beta-D-xylosyl)-L-seryl-[protein] + UDP + H(+) [RHEA:50192]
Other members. Genes: CLYHEMG002560 (A0A7M5ULK6)

Pathway: heparan sulfate biosynthesis (glycan metabolism) in Clytia hemisphaerica.
